superpathway of inositol phosphate compounds (part 4 of 8)

Organism: Homo sapiens
Source: HumanCyc 17.1
This pathway was predicted computationally in this organism.

Steps (part 4 of 8):
17. ATP + D-myo-inositol (3,4,5,6)-tetrakisphosphate => D-myo-inositol (1,3,4,5,6)-pentakisphosphate + ADP + H+ (EC 2.7.1.134; 2.7.1.134-RXN)
   enzyme: inositol-tetrakisphosphate 1-kinase, encoded by ITPK1; evidence: experimental, PMID 11042108. Note: This enzyme was originally purified from calf brain as inositol 1,3,4-trisphosphate 5/6-kinase, and a cDNA encoding the enzyme was isolated at the time [PMID 8662638]. Homologous human cDNAs were obtained from brain and breast cDNA libraries, and it was shown that the enzyme also phosphorylates (and inactivates) the second messenger D-myo-inositol (3,4,5,6)-tetrakisphosphate [PMID 11042108]. The gene was cloned and expressed in E. coli, and the recombinant protein was purified and characterized. Kinetic data suggested that D-myo-inositol (3,4,5,6)-tetrakisphosphate and D-myo-inositol (1,3,4)-trisphosphate compete for phosphorylation in vivo [PMID 11042108]. D-myo-inositol (1,3,4)-trisphosphate actually acts in vivo as a specific regulator of cellular signaling by D-myo-inositol (3,4,5,6)-tetrakisphosphate [PMID 10383396]. A later study described several additionals functions for the enzyme, including a myo-inositol-1,3,4,5,6-pentakisphosphate 1-phosphatase activity. The authors acknowledged the fact that it is exceptional for a single enzyme to catalyze two opposing signaling reactions (1-kinase/1-phosphatase) under physiological conditions. D-myo-inositol (1,3,4)-trisphosphate was shown to be an activator of the 1-phosphatase activity. The enzyme also demonstrated a phosphomutase activity, catalyzing an exchange between D-myo-inositol (1,3,4,5)-tetrakisphosphate and D-myo-inositol (1,3,4,6)-tetrakisphosphate, and the control over whether the enzyme catalyzes kinase or phosphatase reaction appears to be complex, and not dictated by the ATP/ADP ratio. The enzyme was shown top be stereospecific, and does not accept D-myo-inositol (1,4,5,6)-tetrakisphosphate as a substrate [PMID 16376887].
   enzyme: Inositol-tetrakisphosphate 1-kinase, encoded by ITPK1. Note: This enzyme was originally purified from calf brain as inositol 1,3,4-trisphosphate 5/6-kinase, and a cDNA encoding the enzyme was isolated at the time [PMID 8662638]. Homologous human cDNAs were obtained from brain and breast cDNA libraries, and it was shown that the enzyme also phosphorylates (and inactivates) the second messenger D-myo-inositol (3,4,5,6)-tetrakisphosphate [PMID 11042108]. The gene was cloned and expressed in E. coli, and the recombinant protein was purified and characterized. Kinetic data suggested that D-myo-inositol (3,4,5,6)-tetrakisphosphate and D-myo-inositol (1,3,4)-trisphosphate compete for phosphorylation in vivo [PMID 11042108]. D-myo-inositol (1,3,4)-trisphosphate actually acts in vivo as a specific regulator of cellular signaling by D-myo-inositol (3,4,5,6)-tetrakisphosphate [PMID 10383396]. A later study described several additionals functions for the enzyme, including a myo-inositol-1,3,4,5,6-pentakisphosphate 1-phosphatase activity. The authors acknowledged the fact that it is exceptional for a single enzyme to catalyze two opposing signaling reactions (1-kinase/1-phosphatase) under physiological conditions. D-myo-inositol (1,3,4)-trisphosphate was shown to be an activator of the 1-phosphatase activity. The enzyme also demonstrated a phosphomutase activity, catalyzing an exchange between D-myo-inositol (1,3,4,5)-tetrakisphosphate and D-myo-inositol (1,3,4,6)-tetrakisphosphate, and the control over whether the enzyme catalyzes kinase or phosphatase reaction appears to be complex, and not dictated by the ATP/ADP ratio. The enzyme was shown top be stereospecific, and does not accept D-myo-inositol (1,4,5,6)-tetrakisphosphate as a substrate [PMID 16376887].
18. D-myo-inositol (1,3,4,5,6)-pentakisphosphate + H2O => phosphate + D-myo-inositol (1,4,5,6)-tetrakisphosphate (EC 3.1.3.-; RXN-10945)
   enzyme: inositol-1,3,4,5,6-pentakisphosphate 3-phosphatase, encoded by MINPP1; located in endoplasmic reticulum; evidence: experimental, PMID 7832765. Note: Multiple inositol polyphosphate phosphatase 1 removes phosphate groups from a variety of inositol polyphosphates that contain a minimum of four phosphates. It is the only enzyme known to hydrolyze the abundant metabolites phytate and inositol-pentakisphosphate. The enzyme from rat was shown to catabolize inositol hexakisphosphate without specificity towards a particular phosphate group. D-myo-inositol 1,3,4,5,6-pentakisphosphate was hydrolized to D-myo-inositol (1,4,5,6)-tetrakisphosphate, which was further dephosphorylated to D-myo-inositol (1,4,5)-trisphosphate [PMID 9359836]. The enzyme belongs to the histidine acid phosphatase family [PMID 9923613]. The human HS03025 gene was amplified from a cDNA library and characterized [PMID 10087200]. Recombinant, His-tagged enzyme was expressed in E. coli without its ER-targeting domain and purified [PMID 9923613]. The gene is highly expressed in growth plate chondrocytes transiting from proliferation to hypertrophy, indicating a potential role for the inositol polyphosphates in chondrocyte differentiation [PMID 9923613, 8660956, 9472008]. The HS03025 gene is located in chromosomal region 10q23.3, less than 1 Mb from the HS10404 gene, which encodes an enzyme with some functional overlap [PMID 10087200, 11297621]. More recently, the enzyme was shown to also catalyze the dephosphorylation of 2,3-diphospho-D-glycerate to 2-phospho-D-glycerate [PMID 18413611]. 2,3-diphospho-D-glycerate is an important regulator of oxygen release from erythrocytes (see Rapoport-Luebering glycolytic shunt).
   follows step 19, 15
19. D-myo-inositol (1,4,5,6)-tetrakisphosphate + ATP => D-myo-inositol (1,3,4,5,6)-pentakisphosphate + ADP + H+ (EC 2.7.1.151; RXN-7162)
   enzyme: myo-inositol (1,4,5,6)-tetrakisphosphate 3-phosphatase, encoded by IPMK; located in nuclear lumen; evidence: experimental, PMID 16293229. Note: The recombinant human protein catalyze the conversion of D-myo-inositol (1,4,5,6)-tetrakisphosphate to D-myo-inositol 1,3,4,5,6-pentakisphosphate in vitro, with apparent Vmax of 42 nmol product formed/min/mg protein [PMID 16293229]. A study of the metabolism of D-myo-inositol (1,3,4)-trisphosphate in the rat liver discovered several enzymes, including a kinase that phosphorylated D-myo-inositol (1,3,4,6)-tetrakisphosphate to D-myo-inositol 1,3,4,5,6-pentakisphosphate [PMID 2584198]. Using a consensus sequence in inositol phosphate kinases, a broad-specificity inositol kinase has been identified in rat and named inositol polyphosphate multikinase [PMID 11226235]. That enzyme, which is a homolog of the yeast inositol polyphosphate multikinase, was shown to catalyze the phosphorylation of D-myo-inositol (4,5)-bisphosphate, D-myo-inositol (1,4,5)-trisphosphate, and D-myo-inositol (1,3,4,5)-tetrakisphosphate. The enzyme could also form an inositol pyrophosphate [PMID 11226235]. An EST encoding the human homolog of the rat enzyme has been identified [PMID 12223481]. Northern blot analysis revealed two transcripts of ~6 and 4 kb which were expressed ubiquitously in all tissues tested; with highest expression in the liver, followed by skeletal muscle, placenta, and peripheral blood leukocytes. The human cDNA was expressed in E. coli and purified. The human enzyme was found to have a much narrower substrate range, and while it could still phosphorylate D-myo-inositol (1,4,5)-trisphosphate and D-myo-inositol (1,3,4,5)-tetrakisphosphate, its main substrate was shown to be D-myo-inositol (1,3,4,6)-tetrakisphosphate. The catalytic efficiency with this substrate was 43-fold greater than that with D-myo-inositol (1,3,4,5)-tetrakisphosphate. Even though the later is a substrate, the efficiency is so poor that the human gene was not able to rescue a yeast null mutant in G-11615. Thus, the enzyme is considered to be a 5'-kinase, whose in vivo substrate is D-myo-inositol (1,3,4,6)-tetrakisphosphate [PMID 12223481].
   enzyme: Inositol polyphosphate multikinase, encoded by IPMK; located in nuclear lumen. Note: A study of the metabolism of D-myo-inositol (1,3,4)-trisphosphate in the rat liver discovered several enzymes, including a kinase that phosphorylated D-myo-inositol (1,3,4,6)-tetrakisphosphate to D-myo-inositol 1,3,4,5,6-pentakisphosphate [PMID 2584198]. Using a consensus sequence in inositol phosphate kinases, a broad-specificity inositol kinase has been identified in rat and named inositol polyphosphate multikinase [PMID 11226235]. That enzyme, which is a homolog of the yeast inositol polyphosphate multikinase, was shown to catalyze the phosphorylation of D-myo-inositol (4,5)-bisphosphate, D-myo-inositol (1,4,5)-trisphosphate, and D-myo-inositol (1,3,4,5)-tetrakisphosphate. The enzyme could also form an inositol pyrophosphate [PMID 11226235]. An EST encoding the human homolog of the rat enzyme has been identified [PMID 12223481]. Northern blot analysis revealed two transcripts of ~6 and 4 kb which were expressed ubiquitously in all tissues tested; with highest expression in the liver, followed by skeletal muscle, placenta, and peripheral blood leukocytes. The human cDNA was expressed in E. coli and purified. The human enzyme was found to have a much narrower substrate range, and while it could still phosphorylate D-myo-inositol (1,4,5)-trisphosphate and D-myo-inositol (1,3,4,5)-tetrakisphosphate, its main substrate was shown to be D-myo-inositol (1,3,4,6)-tetrakisphosphate. The catalytic efficiency with this substrate was 43-fold greater than that with D-myo-inositol (1,3,4,5)-tetrakisphosphate. Even though the later is a substrate, the efficiency is so poor that the human gene was not able to rescue a yeast null mutant in G-11615. Thus, the enzyme is considered to be a 5'-kinase, whose in vivo substrate is D-myo-inositol (1,3,4,6)-tetrakisphosphate [PMID 12223481].
20. D-myo-inositol (1,3,4,5,6)-pentakisphosphate + ATP => a diphospho-1D-myo-inositol tetrakisphosphate + ADP (EC 2.7.4.21; RXN-4941)
   enzyme: Inositol hexakisphosphate kinase 3, encoded by IP6K3; located in cytosol. Note: Western blot analysis of rat brain revealed the presence of a third inositol hexakisphosphate kinase. A search of the human genome confirmed the presence of a third gene, distinct from the then known HS10997 and HS00942, on chromosome 6 at region 6p21 [PMID 11502751]. The HS08619 gene was amplified from a human brain cDNA library, and found to possess 51 and 45% sequence identity to HS10997 and HS00942, respectively. The gene was used to construct a GST-fusion protein, which was expressed in E. coli and purified. The enzyme catalyzed the same reactions that the other two isoforms catalyze [PMID 11502751]. Multiple forms of mRNA transcripts were found in all tissues tested, with highest density in the cerebellum. The enzyme is found predominantly in the cytoplasm [PMID 11502751].
   enzyme: inositol pentakisphosphate kinase, encoded by IP6K3; located in cytosol; evidence: experimental, PMID 11502751. Note: Western blot analysis of rat brain revealed the presence of a third inositol hexakisphosphate kinase. A search of the human genome confirmed the presence of a third gene, distinct from the then known HS10997 and HS00942, on chromosome 6 at region 6p21 [PMID 11502751]. The HS08619 gene was amplified from a human brain cDNA library, and found to possess 51 and 45% sequence identity to HS10997 and HS00942, respectively. The gene was used to construct a GST-fusion protein, which was expressed in E. coli and purified. The enzyme catalyzed the same reactions that the other two isoforms catalyze [PMID 11502751]. Multiple forms of mRNA transcripts were found in all tissues tested, with highest density in the cerebellum. The enzyme is found predominantly in the cytoplasm [PMID 11502751].
   enzyme: inositol-1,3,4,5,6-pentakisphosphate kinase, encoded by IPMK; located in nuclear lumen; evidence: experimental, PMID 11226235. Note: A study of the metabolism of D-myo-inositol (1,3,4)-trisphosphate in the rat liver discovered several enzymes, including a kinase that phosphorylated D-myo-inositol (1,3,4,6)-tetrakisphosphate to D-myo-inositol 1,3,4,5,6-pentakisphosphate [PMID 2584198]. Using a consensus sequence in inositol phosphate kinases, a broad-specificity inositol kinase has been identified in rat and named inositol polyphosphate multikinase [PMID 11226235]. That enzyme, which is a homolog of the yeast inositol polyphosphate multikinase, was shown to catalyze the phosphorylation of D-myo-inositol (4,5)-bisphosphate, D-myo-inositol (1,4,5)-trisphosphate, and D-myo-inositol (1,3,4,5)-tetrakisphosphate. The enzyme could also form an inositol pyrophosphate [PMID 11226235]. An EST encoding the human homolog of the rat enzyme has been identified [PMID 12223481]. Northern blot analysis revealed two transcripts of ~6 and 4 kb which were expressed ubiquitously in all tissues tested; with highest expression in the liver, followed by skeletal muscle, placenta, and peripheral blood leukocytes. The human cDNA was expressed in E. coli and purified. The human enzyme was found to have a much narrower substrate range, and while it could still phosphorylate D-myo-inositol (1,4,5)-trisphosphate and D-myo-inositol (1,3,4,5)-tetrakisphosphate, its main substrate was shown to be D-myo-inositol (1,3,4,6)-tetrakisphosphate. The catalytic efficiency with this substrate was 43-fold greater than that with D-myo-inositol (1,3,4,5)-tetrakisphosphate. Even though the later is a substrate, the efficiency is so poor that the human gene was not able to rescue a yeast null mutant in G-11615. Thus, the enzyme is considered to be a 5'-kinase, whose in vivo substrate is D-myo-inositol (1,3,4,6)-tetrakisphosphate [PMID 12223481].
   enzyme: inositol pentakisphosphate kinase, encoded by IP6K2; located in nuclear lumen; evidence: experimental, PMID 10827188. Note: ENZRXN-17131 activity was first reported in the slime mold Dictyostelium discoideum [PMID 8440693], and then from rat hepatocytes [PMID 8343137]. The rat enzyme has been purified from rat brain supernatants [PMID 8633060] and found to be a monomeric protein of 54 kDa that displays high affinity (Km = 0.7 μM) and selectivity for phytate as substrate. That study also reported that the reaction could proceed in the opposite direction as well, transfering a phosphate from 1D-myoinositol 5-diphosphate 1,2,3,4,6-pentakisphosphate to ADP to form ATP. The human HS00942 gene was identified based on its sequence similarity to the HS10997 gene (67%) [PMID 10574768]. This gene has been described before as encoding a protein leading to an increased Pi-uptake in Xenopus laevis oocytes and named PiUS [PMID 9070460]. Northern blot analysis in mice revealed that diphosphoinositol polyphosphate phosphohydrolase 2 is highly expressed in brain and lung and less so in liver, kidney and testis. HEK293 cells were transfected with fusion proteins comprising glutathione S-transferase (GST) and HS00942, and the recombinant enzyme demonstrated ENZRXN-17131 activity of 2 μmol/minute/mg protein [PMID 10574768]. The enzyme can also accept the products of the PPIP5K enzymes, namely 1D-myo-inositol 1-diphosphate 2,3,4,5,6-pentakisphosphate and 1D-myo-inositol 3-diphosphate 1,2,4,5,6-pentakisphosphate, resulting in formation of 1D-myo-inositol 1,5-bis(diphosphate) 2,3,4,6-tetrakisphosphate and 3,5-bisdiphosphoinositol-1D-myo-inositol 2,3,4,6-tetrakisphosphate [PMID 18981179]. Further characterization of the enzyme revealed that it can also phosphorylate a D myo-inositol penta kis phosphate to a diphospho-1D-myo-inositol tetrakisphosphate [PMID 10827188]. The enzyme is found exclusively in the nucleus [PMID 11502751]. inositol hexakisphosphate kinase 2 has been shown to sensitize ovarian carcinoma cells to multiple cancer therapeutics [PMID 11896621].
   enzyme: inositol-1,3,4,5,6-pentakisphosphate kinase, encoded by IP6K1; located in cytosol; evidence: experimental, PMID 10827188. Note: ENZRXN-17131 activity was first reported in the slime mold Dictyostelium discoideum [PMID 8440693], and then from rat hepatocytes [PMID 8343137]. The rat enzyme has been purified from rat brain supernatants [PMID 8633060] and found to be a monomeric protein of 54 kDa that displays high affinity (Km = 0.7 μM) and selectivity for phytate as substrate. That study also reported that the reaction could proceed in the opposite direction as well, transfering a phosphate from 1D-myoinositol 5-diphosphate 1,2,3,4,6-pentakisphosphate to ADP to form ATP. The human HS10997 gene was identified based on its sequence similarity to the rat enzyme [PMID 10574768]. Northern blot analysis in mice revealed that inositol hexakisphosphate kinase 1 is highly expressed in brain and testis and faintly expressed in heart, kidney, liver, lung and spleen. HEK293 cells were transfected with fusion proteins comprising glutathione S-transferase (GST) and HS10997, and the recombinant enzyme demonstrated ENZRXN-17131 activity of 0.76 μmol/minute/mg protein [PMID 10574768]. The enzyme can also accept the products of the PPIP5K enzymes, namely 1D-myo-inositol 1-diphosphate 2,3,4,5,6-pentakisphosphate and 1D-myo-inositol 3-diphosphate 1,2,4,5,6-pentakisphosphate, resulting in formation of 1D-myo-inositol 1,5-bis(diphosphate) 2,3,4,6-tetrakisphosphate and 3,5-bisdiphosphoinositol-1D-myo-inositol 2,3,4,6-tetrakisphosphate [PMID 18981179]. In addition, the enzyme can also phosphorylate a D myo-inositol penta kis phosphate to a diphospho-1D-myo-inositol tetrakisphosphate [PMID 10827188]. The enzyme is found in both the nucleus and and the cytosol [PMID 11502751].
   enzyme: Inositol hexakisphosphate kinase 2, encoded by IP6K2; located in nuclear lumen. Note: ENZRXN-17131 activity was first reported in the slime mold Dictyostelium discoideum [PMID 8440693], and then from rat hepatocytes [PMID 8343137]. The rat enzyme has been purified from rat brain supernatants [PMID 8633060] and found to be a monomeric protein of 54 kDa that displays high affinity (Km = 0.7 μM) and selectivity for phytate as substrate. That study also reported that the reaction could proceed in the opposite direction as well, transfering a phosphate from 1D-myoinositol 5-diphosphate 1,2,3,4,6-pentakisphosphate to ADP to form ATP. The human HS00942 gene was identified based on its sequence similarity to the HS10997 gene (67%) [PMID 10574768]. This gene has been described before as encoding a protein leading to an increased Pi-uptake in Xenopus laevis oocytes and named PiUS [PMID 9070460]. Northern blot analysis in mice revealed that diphosphoinositol polyphosphate phosphohydrolase 2 is highly expressed in brain and lung and less so in liver, kidney and testis. HEK293 cells were transfected with fusion proteins comprising glutathione S-transferase (GST) and HS00942, and the recombinant enzyme demonstrated ENZRXN-17131 activity of 2 μmol/minute/mg protein [PMID 10574768]. The enzyme can also accept the products of the PPIP5K enzymes, namely 1D-myo-inositol 1-diphosphate 2,3,4,5,6-pentakisphosphate and 1D-myo-inositol 3-diphosphate 1,2,4,5,6-pentakisphosphate, resulting in formation of 1D-myo-inositol 1,5-bis(diphosphate) 2,3,4,6-tetrakisphosphate and 3,5-bisdiphosphoinositol-1D-myo-inositol 2,3,4,6-tetrakisphosphate [PMID 18981179]. Further characterization of the enzyme revealed that it can also phosphorylate a D myo-inositol penta kis phosphate to a diphospho-1D-myo-inositol tetrakisphosphate [PMID 10827188]. The enzyme is found exclusively in the nucleus [PMID 11502751]. inositol hexakisphosphate kinase 2 has been shown to sensitize ovarian carcinoma cells to multiple cancer therapeutics [PMID 11896621].
   enzyme: Inositol hexakisphosphate and diphosphoinositol-pentakisphosphate kinase 1, encoded by PPIP5K1; located in cytosol. Note: inositol hexakisphosphate and diphosphoinositol-pentakisphosphate kinase 1 (PPIP5K) is a 1/3-kinase that catalyzes the addition of a second phosphate group to a phosphate group at positions 1 or 3 of the inositol ring. The enzyme can accept phytate, forming 1D-myo-inositol 1-diphosphate 2,3,4,5,6-pentakisphosphate and 1D-myo-inositol 3-diphosphate 1,2,4,5,6-pentakisphosphate, or it can act on the product of IP6K enzymes, 1D-myoinositol 5-diphosphate 1,2,3,4,6-pentakisphosphate, to generate either 1D-myo-inositol 1,5-bis(diphosphate) 2,3,4,6-tetrakisphosphate or 3,5-bisdiphosphoinositol-1D-myo-inositol 2,3,4,6-tetrakisphosphate [PMID 18981179]. The enzyme was initially identified and purified from rat brain [PMID 17702752]. BLAST searches against the rat protein sequence detected two human isoforms, named HS09822 and HS07278. Recombinant human HS09822, expressed in Escherichia coli, was found to phosphorylate a diphospho-1D-myo-inositol pentakisphosphate to a bis(diphospho)-1D-myo-inositol tetrakisphosphate with Vmax = 8.3 nmol/mg of protein/min [PMID 17702752]. The genes encoding the two isoenzymes were independently and simultaneously isolated by a second group [PMID 17690096]. Northern blot analysis indicated that HS09822 is expressed in a variety of tissues and is enriched in skeletal muscle, heart, and brain. Upon the purification of recombinant proteins, this group found that the proteins also catalyzed a robust IP6 kinase activity [PMID 17690096]. A subsequent publication reported that the enzyme phosphorylates phytate to a product that is different from the product of the IP6K enzymes (which are 5-kinases). The exact nature of the products was not known at the time, but it was suggested that the enzyme probably phosphorylates the 4/6 positions [PMID 17412958]. However, uppon development of better techniques, it was shown that the enzyme is a 1/3 kinase [PMID 18981179]. The enzyme was shown to be activated by osmotic stress [PMID 17702752].
   enzyme: Inositol hexakisphosphate and diphosphoinositol-pentakisphosphate kinase 2, encoded by PPIP5K2. Note: inositol hexakisphosphate/diphosphoinositol-pentakisphosphate kinase 2(PPIP5K) is a 1/3-kinase that catalyzes the addition of a second phosphate group to a phosphate group at positions 1 or 3 of the inositol ring. The enzyme can accept phytate, forming 1D-myo-inositol 1-diphosphate 2,3,4,5,6-pentakisphosphate and 1D-myo-inositol 3-diphosphate 1,2,4,5,6-pentakisphosphate, or it can act on the product of IP6K enzymes, 1D-myoinositol 5-diphosphate 1,2,3,4,6-pentakisphosphate, to generate either 1D-myo-inositol 1,5-bis(diphosphate) 2,3,4,6-tetrakisphosphate or 3,5-bisdiphosphoinositol-1D-myo-inositol 2,3,4,6-tetrakisphosphate [PMID 18981179]. The enzyme was initially identified and purified from rat brain [PMID 17702752]. BLAST searches against the rat protein sequence detected two human isoforms, named HS09822 and HS07278. Recombinant human HS07278, expressed in Escherichia coli, was found to phosphorylate a diphospho-1D-myo-inositol pentakisphosphate to a bis(diphospho)-1D-myo-inositol tetrakisphosphate. Overexpression in human embryonic kidney cells substantially increased levels of (PP)2-InsP4 [PMID 17702752]. The genes encoding the two isoenzymes were independently and simultaneously isolated by a second group [PMID 17690096]. Northern blot analysis indicated that HS09822 is expressed in a variety of tissues and is enriched in skeletal muscle, heart, and brain. Upon the purification of recombinant proteins, this group found that the proteins also catalyzed a robust IP6 kinase activity [PMID 17690096]. A subsequent publication reported that the enzyme phosphorylates phytate to a product that is different from the product of the IP6K enzymes (which are 5-kinases). The exact nature of the products was not known at the time, but it was suggested that the enzyme probably phosphorylates the 4/6 positions [PMID 17412958]. However, uppon development of better techniques, it was shown that the enzyme is a 1/3 kinase [PMID 18981179]. The enzyme was shown to be activated by osmotic stress [PMID 17702752].
   enzyme: Inositol hexakisphosphate kinase 1, encoded by IP6K1; located in cytosol. Note: ENZRXN-17131 activity was first reported in the slime mold Dictyostelium discoideum [PMID 8440693], and then from rat hepatocytes [PMID 8343137]. The rat enzyme has been purified from rat brain supernatants [PMID 8633060] and found to be a monomeric protein of 54 kDa that displays high affinity (Km = 0.7 μM) and selectivity for phytate as substrate. That study also reported that the reaction could proceed in the opposite direction as well, transfering a phosphate from 1D-myoinositol 5-diphosphate 1,2,3,4,6-pentakisphosphate to ADP to form ATP. The human HS10997 gene was identified based on its sequence similarity to the rat enzyme [PMID 10574768]. Northern blot analysis in mice revealed that inositol hexakisphosphate kinase 1 is highly expressed in brain and testis and faintly expressed in heart, kidney, liver, lung and spleen. HEK293 cells were transfected with fusion proteins comprising glutathione S-transferase (GST) and HS10997, and the recombinant enzyme demonstrated ENZRXN-17131 activity of 0.76 μmol/minute/mg protein [PMID 10574768]. The enzyme can also accept the products of the PPIP5K enzymes, namely 1D-myo-inositol 1-diphosphate 2,3,4,5,6-pentakisphosphate and 1D-myo-inositol 3-diphosphate 1,2,4,5,6-pentakisphosphate, resulting in formation of 1D-myo-inositol 1,5-bis(diphosphate) 2,3,4,6-tetrakisphosphate and 3,5-bisdiphosphoinositol-1D-myo-inositol 2,3,4,6-tetrakisphosphate [PMID 18981179]. In addition, the enzyme can also phosphorylate a D myo-inositol penta kis phosphate to a diphospho-1D-myo-inositol tetrakisphosphate [PMID 10827188]. The enzyme is found in both the nucleus and and the cytosol [PMID 11502751].
   follows step 17, 15
21. D-myo-inositol (1,3,4,5,6)-pentakisphosphate + ATP => ADP + H+ + 1D-myo-inositol 1,2,3,4,5,6-hexakisphosphate (EC 2.7.1.158; RXN-7163)
   enzyme: inositol-1,3,4,5,6-pentakisphosphate 2-kinase, encoded by IPPK; evidence: experimental, PMID 12084730. Note: The human genomic DNA sequence that encodes inositol-1,3,4,5,6-pentakisphosphate 2-kinase was discovered based on limited homology to fungal enzymes [PMID 12084730]. Recombinant human enzyme was produced in Sf21 cells, purified, and shown to catalyze the synthesis of phytate or phytic acid in vitro. Expression of the human HS05071 gene in a yeast YDR315C null strain restored the synthesis of phytate and rescued the gle1-ipk1 lethal phenotype (see the Saccharomyces cerevisiae inositol (1,3,4,5,6)-pentakisphosphate 2-kinase) [PMID 12084730].
   enzyme: Inositol-pentakisphosphate 2-kinase, encoded by IPPK. Note: The human genomic DNA sequence that encodes inositol-1,3,4,5,6-pentakisphosphate 2-kinase was discovered based on limited homology to fungal enzymes [PMID 12084730]. Recombinant human enzyme was produced in Sf21 cells, purified, and shown to catalyze the synthesis of phytate or phytic acid in vitro. Expression of the human HS05071 gene in a yeast YDR315C null strain restored the synthesis of phytate and rescued the gle1-ipk1 lethal phenotype (see the Saccharomyces cerevisiae inositol (1,3,4,5,6)-pentakisphosphate 2-kinase) [PMID 12084730].
   follows step 15
